L-cysteine biosynthesis in Streptococcus ferus

Class: Amino-acid biosynthesis. Proteins placed by automatic annotation (unreviewed entries).

Sub-pathway: L-cysteine from L-serine
Step 1 of 2: serine O-acetyltransferase (EC 2.3.1.30). Genes: cysE (NCTC12278_00192, A0A2X3VCK4)
  L-serine + acetyl-CoA = O-acetyl-L-serine + CoA [RHEA:24560]
Step 2 of 2: cysteine synthase (EC 2.5.1.47). Genes: cysK (NCTC12278_00449, A0A2X3W1V8)
  O-acetyl-L-serine + hydrogen sulfide = L-cysteine + acetate [RHEA:14829]
